Organism: Lactococcus garvieae Lg2. Proteins placed by automatic annotation (unreviewed entries).

Member: glucosamine-1-phosphate N-acetyltransferase (EC 2.3.1.157); UDP-N-acetylglucosamine diphosphorylase (EC 2.7.7.23). Genes: glmU (LCGL_1645, F9VFK4)
  alpha-D-glucosamine 1-phosphate + acetyl-CoA = N-acetyl-alpha-D-glucosamine 1-phosphate + CoA + H(+) [RHEA:13725]
  N-acetyl-alpha-D-glucosamine 1-phosphate + UTP + H(+) = UDP-N-acetyl-alpha-D-glucosamine + diphosphate [RHEA:13509]

Pathway: LPS lipid A biosynthesis (bacterial outer membrane biogenesis) in Lactococcus garvieae Lg2.
